MapMan bin: Carbohydrate metabolism > nucleotide sugar biosynthesis > UDP-D-xylose biosynthesis > UDP-D-glucuronic acid decarboxylase
Species: Vanilla planifolia
Database: MapMan bin assignment (PLAZA 5.0)
Identifier: 3.13.5.1
Parent bin: Carbohydrate metabolism > nucleotide sugar biosynthesis > UDP-D-xylose biosynthesis

Genes assigned to this bin (10):
HPP92_000713, HPP92_001314, HPP92_001315, HPP92_001351, HPP92_001352, HPP92_001367, HPP92_001448, HPP92_002148, HPP92_002149, HPP92_019810
